Isopentenyl diphosphate biosynthesis via DXP pathway in Ascidiaceihabitans donghaensis

Class: Isoprenoid biosynthesis. Proteins placed by automatic annotation (unreviewed entries).

Sub-pathway: isopentenyl diphosphate from 1-deoxy-D-xylulose 5-phosphate
Step 1 of 6: 1-deoxy-D-xylulose-5-phosphate reductoisomerase (EC 1.1.1.267). Genes: dxr (ASD8599_02033, A0A2R8BDW8)
  2-C-methyl-D-erythritol 4-phosphate + NADP(+) = 1-deoxy-D-xylulose 5-phosphate + NADPH + H(+) [RHEA:13717]
Step 2 of 6: 2-C-methyl-D-erythritol 4-phosphate cytidylyltransferase (EC 2.7.7.60). Genes: ispD (ASD8599_02085, A0A2R8BE95)
  2-C-methyl-D-erythritol 4-phosphate + CTP + H(+) = 4-CDP-2-C-methyl-D-erythritol + diphosphate [RHEA:13429]
Step 3 of 6: 4-(cytidine 5'-diphospho)-2-C-methyl-D-erythritol kinase (EC 2.7.1.148). Genes: ispE (ASD8599_00819, A0A2R8BAJ8)
  4-CDP-2-C-methyl-D-erythritol + ATP = 4-CDP-2-C-methyl-D-erythritol 2-phosphate + ADP + H(+) [RHEA:18437]
Step 4 of 6: 2-C-methyl-D-erythritol 2,4-cyclodiphosphate synthase (EC 4.6.1.12). Genes: ispF (ASD8599_02084, A0A2R8BE91)
  4-CDP-2-C-methyl-D-erythritol 2-phosphate = 2-C-methyl-D-erythritol 2,4-cyclic diphosphate + CMP [RHEA:23864]
Step 5 of 6: (E)-4-hydroxy-3-methylbut-2-enyl-diphosphate synthase (flavodoxin) (EC 1.17.7.3). Genes: ispG (ASD8599_02293, A0A2R8BEP8)
  (2E)-4-hydroxy-3-methylbut-2-enyl diphosphate + oxidized [flavodoxin] + H2O + 2 H(+) = 2-C-methyl-D-erythritol 2,4-cyclic diphosphate + reduced [flavodoxin] [RHEA:43604]
Step 6 of 6: 4-hydroxy-3-methylbut-2-enyl diphosphate reductase (EC 1.17.7.4). Genes: ispH (ASD8599_03345, A0A2R8BHM4)
  dimethylallyl diphosphate + 2 oxidized [2Fe-2S]-[ferredoxin] + H2O = (2E)-4-hydroxy-3-methylbut-2-enyl diphosphate + 2 reduced [2Fe-2S]-[ferredoxin] + 2 H(+) [RHEA:24825]
  isopentenyl diphosphate + 2 oxidized [2Fe-2S]-[ferredoxin] + H2O = (2E)-4-hydroxy-3-methylbut-2-enyl diphosphate + 2 reduced [2Fe-2S]-[ferredoxin] + 2 H(+) [RHEA:24488]
